One subsystem of EMBL GEMs Verrucomicrobium spinosum DSM 4136 JCM 18804, a genome-scale metabolic model of Verrucomicrobium spinosum DSM 4136 JCM 18804: 3 reactions and 2 genes.
The model file names no subsystems; reactions are grouped by the subsystem or pathway that their identifiers have in BiGG, VMH, KEGG or MetaCyc, so a group may be only a fragment of its pathway.

- FMN + H+ + NADPH -> NADP+ + Flavin mononucleotide reduced in the cytosol. FMN reductase  NADPH dependent, no gene assigned.
- H+ + NADH + Menaquinone 7 -> NAD+ + Menaquinol 7 in the cytosol. NADH dehydrogenase  Menaquinone 7  no proton, encoded by WP_009958256.1 or WP_081452699.1.
- 2 H+ [cytosol] + Nitrate [cytosol] + Menaquinol 7 [cytosol] -> H2O [cytosol] + Nitrite [cytosol] + 2 H+ [extracellular space] + Menaquinone 7 [cytosol]. Nitrate reductase, no gene assigned.

Genes: WP_009958256.1, WP_081452699.1

Subsystem: Membrane bioenergetics